Pathway: Porphyrin metabolism - Sulfuriferula nivalis
KEGG pathway sniv00860
Organism: Sulfuriferula nivalis (Prokaryotes > Bacteria > Betaproteobacteria > Sulfuriferula)
The steps and any description are KEGG's general ones. This genome's genes are matched to them by orthology.
Only part of this genome's gene assignments is listed here.
Class: Metabolism > Metabolism of cofactors and vitamins

Porphyrins are a group of chemical compounds with the backbone ring structure consisting of four linked pyrrole units. Metal complexes of porphyrins, as well as those of corrinoids with the one-carbon shorter ring structure, play important biological roles. They include iron-containing heme, magnesium-containing chlorophyll, nickel-containing coenzyme F430 and cobalt-containing cobamide (such as vitamin B12 coenzyme) as shown in this map.

Heme biosynthesis, plants and bacteria, glutamate => heme (module M00121, complete in this genome)
(1) L-Glutamate => L-Glutamyl-tRNA(Glu). tRNA(Glu) + L-Glutamate + ATP <=> L-Glutamyl-tRNA(Glu) + Diphosphate + AMP (R05578, EC 6.1.1.17). Catalysed by glutamyl-tRNA synthetase: gltX (SFSGTM_13700).
(2) L-Glutamyl-tRNA(Glu) => (S)-4-Amino-5-oxopentanoate. L-Glutamyl-tRNA(Glu) + NADPH + H+ <=> (S)-4-Amino-5-oxopentanoate + tRNA(Glu) + NADP+ (R04109, EC 1.2.1.70). Catalysed by glutamyl-tRNA reductase: hemA (SFSGTM_19980).
(3) (S)-4-Amino-5-oxopentanoate => 5-Aminolevulinate. 5-Aminolevulinate <=> (S)-4-Amino-5-oxopentanoate (R02272, EC 5.4.3.8). Catalysed by glutamate-1-semialdehyde 2,1-aminomutase: hemL (SFSGTM_26180).
(4) 5-Aminolevulinate => Porphobilinogen. 2 5-Aminolevulinate <=> Porphobilinogen + 2 H2O (R00036, EC 4.2.1.24). Catalysed by porphobilinogen synthase: hemB (SFSGTM_26130).
(5) Porphobilinogen => Hydroxymethylbilane. 4 Porphobilinogen + H2O <=> Hydroxymethylbilane + 4 Ammonia (R00084, EC 2.5.1.61). Catalysed by hydroxymethylbilane synthase: hemC (SFSGTM_27830).
(6) Hydroxymethylbilane => Uroporphyrinogen III. Hydroxymethylbilane <=> Uroporphyrinogen III + H2O (R03165, EC 4.2.1.75). Catalysed by uroporphyrinogen-III synthase: SFSGTM_27840.
(7) Uroporphyrinogen III => Coproporphyrinogen III. Uroporphyrinogen III <=> Coproporphyrinogen III + 4 CO2 (R03197, EC 4.1.1.37). Catalysed by uroporphyrinogen decarboxylase: hemE (SFSGTM_31040).
(8) Coproporphyrinogen III => Protoporphyrinogen IX. Coproporphyrinogen III + Oxygen <=> Protoporphyrinogen IX + 2 CO2 + 2 H2O (R03220, EC 1.3.3.3). Catalysed by coproporphyrinogen III oxidase: hemF (SFSGTM_20000). Alternatively: Coproporphyrinogen III + 2 S-Adenosyl-L-methionine <=> Protoporphyrinogen IX + 2 CO2 + 2 L-Methionine + 2 5'-Deoxyadenosine (R06895, EC 1.3.98.3). Catalysed by oxygen-independent coproporphyrinogen III oxidase: hemN (SFSGTM_28450).
(9) Protoporphyrinogen IX => Protoporphyrin. Reaction R03222 or R09489 or R12605.
(10) Protoporphyrin => Heme. Protoporphyrin + Fe2+ <=> Heme + 2 H+ (R00310, EC 4.98.1.1). Catalysed by protoporphyrin/coproporphyrin ferrochelatase: hemH (SFSGTM_08080).

Further reactions
* Uroporphyrinogen III => Precorrin 2. 2 S-Adenosyl-L-methionine + Uroporphyrinogen III <=> 2 S-Adenosyl-L-homocysteine + Precorrin 2 (R03194, EC 2.1.1.107). Catalysed by uroporphyrin-III C-methyltransferase: cobA (SFSGTM_02970).
* Cob(II)yrinate a,c diamide => Adenosyl cobyrinate a,c diamide. 2 ATP + 2 Cob(II)yrinate a,c diamide + [Reduced NADPH---hemoprotein reductase] <=> 2 Triphosphate + 2 Adenosyl cobyrinate a,c diamide + [Oxidized NADPH---hemoprotein reductase] (R12184, EC 2.5.1.17). Catalysed by cob(I)alamin adenosyltransferase: cobO (SFSGTM_30490).
* Adenosyl cobyrinate hexaamide => Adenosyl cobinamide. ATP + Adenosyl cobyrinate hexaamide + (R)-1-Aminopropan-2-ol <=> ADP + Orthophosphate + Adenosyl cobinamide (R07302, EC 6.3.1.10). Catalysed by adenosylcobinamide-phosphate synthase: cobD (SFSGTM_24300).
* Adenosyl cobyrinate hexaamide => Adenosyl cobinamide phosphate. Adenosyl cobyrinate hexaamide + D-1-Aminopropan-2-ol O-phosphate + ATP <=> Adenosyl cobinamide phosphate + ADP + Orthophosphate (R06529, EC 6.3.1.10). Catalysed by adenosylcobinamide-phosphate synthase: cobD.
* Coproporphyrin III => Fe-coproporphyrin III. Fe-coproporphyrin III + 2 H+ <=> Coproporphyrin III + Fe2+ (R11329, EC 4.99.1.9). Catalysed by protoporphyrin/coproporphyrin ferrochelatase: hemH.
* Cob(I)yrinate a,c diamide => Adenosyl cobyrinate a,c diamide. Cob(I)yrinate a,c diamide + ATP <=> Adenosyl cobyrinate a,c diamide + Triphosphate (R05220, EC 2.5.1.17). Catalysed by cob(I)alamin adenosyltransferase: cobO.
* Uroporphyrinogen I => Coproporphyrinogen I. Uroporphyrinogen I <=> Coproporphyrinogen I + 4 CO2 (R04972, EC 4.1.1.37). Catalysed by uroporphyrinogen decarboxylase: hemE.
* Fe2+ => Fe3+. Oxygen + 4 Fe2+ + 4 H+ <=> 4 Fe3+ + 2 H2O (R00078, EC 1.16.3.1). Catalysed by bacterioferritin: SFSGTM_30190.
* Cob(I)alamin => Cobamide coenzyme. ATP + Cob(I)alamin <=> Triphosphate + Cobamide coenzyme (R01492, EC 2.5.1.17). Catalysed by cob(I)alamin adenosyltransferase: cobO.
* Cobinamide => Adenosyl cobinamide. ATP + Cobinamide <=> Triphosphate + Adenosyl cobinamide (R07268, EC 2.5.1.17). Catalysed by cob(I)alamin adenosyltransferase: cobO.

Modules complete in this genome
* Heme biosynthesis, plants and bacteria, glutamate => heme (M00121)
